One subsystem of EMBL GEMs Thermodesulfobacterium commune DSM 2178, a genome-scale metabolic model of Thermodesulfobacterium commune DSM 2178: 9 reactions.
The model file names no subsystems; reactions are grouped by the subsystem or pathway that their identifiers have in BiGG, VMH, KEGG or MetaCyc, so a group may be only a fragment of its pathway.

1. Benzylsuccinyl-CoA dehydrogenase
   FADH2 + E-Phenylitaconyl-CoA => FAD + Benzylsuccinyl-CoA  (cytosol)

2. Benzylsuccinate CoA-transferase, EC 2.8.3.15
   Succinyl-CoA + Benzylsuccinate <=> Succinate + Benzylsuccinyl-CoA  (cytosol)

3. Succinyl:benzoate CoA transferase
   4 H+ + Succinyl-CoA + Benzoate <=> Succinate + Benzoyl-CoA  (cytosol)

4. Benzoylsuccinyl-CoA thiolase
   CoA + 4 H+ + O-Succinylbenzoyl-CoA <=> Succinyl-CoA + Benzoyl-CoA  (cytosol)

5. Benzylsuccinate synthase, EC 4.1.99.11
   Fumarate + Toluene <=> Benzylsuccinate  (cytosol)

6. P-cresol transport vis diffusion (extra-organism to periplasm)
   P-Cresol [periplasm] <=> P-Cresol [extracellular space]

7. P-cresol methylhydroxylase (membrane bound, enzyme)
   H2O + P-Cresol + 2 Periplasmic cytochromes c type oxidized => 2 H+ + 4-Hydroxy-benzyl alcohol + 2 Periplasmic cytochromes c type - reduced  (periplasm)

8. Phenylitaconyl-CoA hydratase, EC 4.2.1.-
   H2O + E-Phenylitaconyl-CoA <=> (Hydroxymethylphenyl)succinyl-CoA  (cytosol)

9. 2-[hydroxy(phenyl)methyl]-succinyl-CoA dehydrogenase
   NAD+ + (Hydroxymethylphenyl)succinyl-CoA <=> H+ + NADH + O-Succinylbenzoyl-CoA  (cytosol)

Subsystem: Aromatic Compound degradation